Pathway: Histidine metabolism - Ornithorhynchus anatinus (platypus)
KEGG pathway oaa00340
Organism: Ornithorhynchus anatinus (platypus) (Eukaryotes > Animals > Mammals > Monotremata)
Derived from the reference map by orthology, which does not show that the pathway is active here.
Class: Metabolism > Amino acid metabolism

## Histidine degradation, histidine => N-formiminoglutamate => glutamate (module M00045, complete in this genome)
Step 1: L-Histidine => Urocanate. L-Histidine <=> Urocanate + Ammonia (R01168, EC 4.3.1.3). Catalysed by histidine ammonia-lyase: HAL (100073767).
Step 2: Urocanate => 4-Imidazolone-5-propanoate. 4-Imidazolone-5-propanoate <=> Urocanate + H2O (R02914, EC 4.2.1.49). Catalysed by urocanate hydratase: UROC1 (100075825).
Step 3: 4-Imidazolone-5-propanoate => N-Formimino-L-glutamate. 4-Imidazolone-5-propanoate + H2O <=> N-Formimino-L-glutamate (R02288, EC 3.5.2.7). Catalysed by imidazolonepropionase: AMDHD1 (100078884).
Step 4: N-Formimino-L-glutamate => N-Formyl-L-glutamate. Reaction R02286. No gene is listed for this step.
Step 5: N-Formyl-L-glutamate => L-Glutamate. Reaction R00525. No gene is listed for this step.
  Alternative to steps 4-5: N-Formimino-L-glutamate <=> L-Glutamate. 5-Formiminotetrahydrofolate + L-Glutamate <=> Tetrahydrofolate + N-Formimino-L-glutamate (R02287, EC 2.1.2.5). Catalysed by glutamate formiminotransferase / formiminotetrahydrofolate cyclodeaminase: FTCD (100083636).

## Further reactions
  N(pi)-Methyl-L-histidine => beta-Alanyl-N(pi)-methyl-L-histidine. ATP + N(pi)-Methyl-L-histidine + beta-Alanine <=> ADP + Orthophosphate + beta-Alanyl-N(pi)-methyl-L-histidine (R03286, EC 6.3.2.11). Catalysed by carnosine synthase: CARNS1 (100681134).
  beta-Alanyl-N(pi)-methyl-L-histidine => N(pi)-Methyl-L-histidine. beta-Alanyl-N(pi)-methyl-L-histidine + H2O <=> beta-Alanine + N(pi)-Methyl-L-histidine (R03288, EC 3.4.13.20). Catalysed by beta-Ala-His dipeptidase: CNDP1 (100076860).
  Imidazole-4-acetaldehyde => Imidazole-4-acetate. Imidazole-4-acetaldehyde + NAD+ + H2O <=> Imidazole-4-acetate + NADH + H+ (R04065, EC 1.2.1.3). Catalysed by aldehyde dehydrogenase (NAD+): ALDH2 (100074904), ALDH3A2 (100076898), ALDH1B1 (100090227), ALDH16A1 (100090493); aldehyde dehydrogenase family 9 member A1: ALDH9A1 (100076925); aldehyde dehydrogenase family 7 member A1: ALDH7A1 (100074256).
  N-Formyl-L-aspartate => L-Aspartate. N-Formyl-L-aspartate + H2O <=> Formate + L-Aspartate (R00526, EC 3.5.1.15). Catalysed by aspartoacylase: ASPA (100077458).
  L-Histidine => Carnosine. ATP + L-Histidine + beta-Alanine <=> ADP + Orthophosphate + Carnosine (R01164, EC 6.3.2.11). Catalysed by carnosine synthase: CARNS1.
  Carnosine => L-Histidine. Carnosine + H2O <=> beta-Alanine + L-Histidine (R01166, EC 3.4.13.18, 3.4.13.20). Catalysed by beta-Ala-His dipeptidase: CNDP1; cytosolic nonspecific dipeptidase: 100076899, 100076934.
  L-Histidine => Histamine. L-Histidine <=> Histamine + CO2 (R01167, EC 4.1.1.22). Catalysed by histidine decarboxylase: HDC (100075371).
  Histamine => Imidazole-4-acetaldehyde. Histamine + Oxygen + H2O <=> Imidazole-4-acetaldehyde + Ammonia + Hydrogen peroxide (R02150, EC 1.4.3.22). Catalysed by diamine oxidase: 100075142, 100092837.
  Histamine => N-Methylhistamine. S-Adenosyl-L-methionine + Histamine <=> S-Adenosyl-L-homocysteine + N-Methylhistamine (R02155, EC 2.1.1.8). Catalysed by histamine N-methyltransferase: 100080018.
  N-Methylhistamine => Methylimidazole acetaldehyde. N-Methylhistamine + H2O + Oxygen <=> Methylimidazole acetaldehyde + Ammonia + Hydrogen peroxide (R04674, EC 1.4.3.22, 1.4.3.4). Catalysed by monoamine oxidase: 100081953, MAOA (100082010); diamine oxidase: 100075142, 100092837.
  Methylimidazole acetaldehyde => Methylimidazoleacetic acid. Methylimidazole acetaldehyde + NAD+ + H2O <=> Methylimidazoleacetic acid + NADH + H+ (R04996, EC 1.2.1.5). Catalysed by aldehyde dehydrogenase (NAD(P)+): ALDH3A1 (100077088), 100086936, 114810350.
  Carnosine => beta-Alanyl-N(pi)-methyl-L-histidine. S-Adenosyl-L-methionine + Carnosine <=> S-Adenosyl-L-homocysteine + beta-Alanyl-N(pi)-methyl-L-histidine (R02144, EC 2.1.1.22). Catalysed by carnosine N-methyltransferase: CARNMT1 (100075277); carnosine N-methyltransferase: 103170638.

## Compounds on the reference map, across all species
L-Glutamate; 2-Oxoglutarate; L-Aspartate; L-Cysteine; 5-Phospho-alpha-D-ribose 1-diphosphate; L-Histidine; Carnosine; Histamine; N-Formimino-L-glutamate; gamma-L-Glutamyl-L-cysteine; Urocanate; L-Histidinol; N-Formyl-L-aspartate; N-Formyl-L-glutamate; L-Histidinol phosphate; N(pi)-Methyl-L-histidine; beta-Alanyl-N(pi)-methyl-L-histidine; 3-(Imidazol-4-yl)-2-oxopropyl phosphate; L-Histidinal; 1-(5-Phospho-D-ribosyl)-ATP; Phosphoribosyl-AMP; Imidazole-4-acetate; Imidazol-5-yl-pyruvate; N-Formimino-L-aspartate; 4-Imidazolone-5-propanoate; 1-(5-Phosphoribosyl)imidazole-4-acetate; D-erythro-1-(Imidazol-4-yl)glycerol 3-phosphate; 1-(5'-Phosphoribosyl)-5-amino-4-imidazolecarboxamide; 5-(5-Phospho-D-ribosylaminoformimino)-1-(5-phosphoribosyl)-imidazole-4-carboxamide; N-(5'-Phospho-D-1'-ribulosylformimino)-5-amino-1-(5''-phospho-D-ribosyl)-4-imidazolecarboxamide; N-Methylhistamine; Imidazole-4-acetaldehyde; (1-Ribosylimidazole)-4-acetate; 4-Imidazolone-5-acetate; 4-(beta-Acetylaminoethyl)imidazole; Hydantoin-5-propionate; Imidazole lactate; Ergothioneine; Thiourocanic acid; 4-Oxoglutaramate; Hercynine; Methylimidazole acetaldehyde; Methylimidazoleacetic acid; N-Carbamyl-L-glutamate; Isoglutamine; Formylisoglutamine; Dihydrourocanate; S-(Hercyn-2-yl)-L-cysteine S-oxide; gamma-L-Glutamyl-S-(hercyn-2-yl)-L-cysteine S-oxide

## Modules complete in this genome
  Histidine degradation, histidine => N-formiminoglutamate => glutamate (M00045)

## Related pathways
  Pentose phosphate pathway; Purine metabolism; Alanine, aspartate and glutamate metabolism
